Organism: Trochodendron aralioides
Source: MapMan bin assignment (PLAZA 5.0)

Genes assigned to this bin (1):
- TAR362G0466

MapMan bin: Redox homeostasis > thiol-based redox regulation > peroxiredoxin activities > 1-Cys peroxiredoxin (1-CysPrx)
Identifier: 10.4.2.3
Parent bin: Redox homeostasis > thiol-based redox regulation > peroxiredoxin activities
